Vesicle trafficking > post-Golgi trafficking > target membrane fusion > regulation > regulatory ATPase (NSF/SEC18)
Zostera marina, MapMan bin assignment (PLAZA 5.0)

Identifier: 22.3.5.2.4
Parent bin: Vesicle trafficking > post-Golgi trafficking > target membrane fusion > regulation

Genes assigned to this bin (1):
- Zosma06g04460
